One subsystem of Gut microbiome atlas model msp_1228, a genome-scale metabolic model of unclassified Clostridiales 1 (metagenomic species pangenome msp_1228): 12 reactions.
The model file names no subsystems; reactions are grouped by the subsystem or pathway that their identifiers have in BiGG, VMH, KEGG or MetaCyc, so a group may be only a fragment of its pathway.

1. ATP:D-ribose 5-phosphotransferase, EC 2.7.1.15
   ATP + D-Ribose => ADP + ribose-5-phosphate  (cytosol)

2. ATP:D-ribose-5-phosphate pyrophosphotransferase, EC 2.7.6.1
   ATP + ribose-5-phosphate => AMP + PRPP  (cytosol)

3. D-Ribose-5-phosphate ketol-isomerase, EC 5.3.1.6
   ribose-5-phosphate <=> D-Ribulose5-phosphate  (cytosol)

4. D-Ribulose-5-phosphate 3-epimerase, EC 5.1.3.1
   D-Ribulose5-phosphate <=> D-Xylulose5-phosphate  (cytosol)

5. D-Ribose 1,5-phosphomutase, EC 5.4.2.2, 5.4.2.7
   Ribose 1-phosphate <=> ribose-5-phosphate  (cytosol)

6. beta-D-Glucose:NAD+ 1-oxoreductase, EC 1.1.1.47
   NAD + beta-D-Glucose <=> NADH + H+ + Gluconolactone  (cytosol)

7. beta-D-Glucose:NADP+ 1-oxoreductase, EC 1.1.1.47
   NADP + beta-D-Glucose <=> NADPH + H+ + Gluconolactone  (cytosol)

8. ATP:2-dehydro-3-deoxy-D-gluconate 6-phosphotransferase, EC 2.7.1.45
   ATP + 2-keto-3-deoxygluconate => ADP + 2-Keto-3-deoxy-6-phosphogluconate  (cytosol)

9. 2-dehydro-3-deoxy-D-gluconate-6-phosphate, EC 4.1.2.14
   2-Keto-3-deoxy-6-phosphogluconate <=> Pyruvate + Glyceraldehyde3-phosphate  (cytosol)

10. 2-Deoxy-D-ribose-5-phosphate acetaldehyde-lyase, EC 4.1.2.4
   deoxyribose-5-phosphate <=> Acetaldehyde + Glyceraldehyde3-phosphate  (cytosol)

11. Sedoheptulose-7-phosphate:D-glyceraldehyde-3-phosphate, EC 2.2.1.1
   Glyceraldehyde3-phosphate + Sedoheptulose7-phosphate => ribose-5-phosphate + D-Xylulose5-phosphate  (cytosol)

12. 2-Deoxy-D-ribose 1-phosphate 1,5-phosphomutase, EC 5.4.2.7
   deoxyribose-1-phosphate <=> deoxyribose-5-phosphate  (cytosol)

Subsystem: Pentose phosphate pathway